# Starch and sucrose metabolism - Saccharomyces eubayanus
KEGG pathway seub00500
Organism: Saccharomyces eubayanus (Eukaryotes > Fungi > Ascomycetes > Saccharomycetes)
The steps and any description are KEGG's general ones. This genome's genes are matched to them by orthology.
Class: Metabolism > Carbohydrate metabolism

Glycogen biosynthesis, glucose-1P => glycogen/starch (module M00854, complete in this genome):
(1) D-Glucose 1-phosphate => UDP-glucose. UTP + D-Glucose 1-phosphate <=> Diphosphate + UDP-glucose (R00289, EC 2.7.7.9). Catalysed by UTP--glucose-1-phosphate uridylyltransferase: DI49_3335, DI49_4836.
(2) UDP-glucose => Amylose. UDP-glucose + Amylose <=> UDP + Amylose (R00292, EC 2.4.1.11). Catalysed by glycogen synthase: DI49_1665, DI49_3769; glycogenin: DI49_2887, DI49_3429.
(3) From the substrate of step 1: D-Glucose 1-phosphate => ADP-glucose. Reaction R00948. No gene is listed for this step.
(4) ADP-glucose => Amylose. Reaction R02421. No gene is listed for this step.
(5) Amylose <=> Starch (R02110, EC 2.4.1.18). Catalysed by 1,4-alpha-glucan branching enzyme: DI49_1372.

Glycogen degradation, glycogen => glucose-6P (module M00855, complete in this genome):
(1) Starch => D-Glucose 1-phosphate. Starch + Orthophosphate <=> Amylose + D-Glucose 1-phosphate (R02111, EC 2.4.1.1). Catalysed by glycogen phosphorylase: DI49_5604; glycogen debranching enzyme: DI49_5628.
(2) D-Glucose 1-phosphate <=> D-Glucose 6-phosphate (R08639, EC 5.4.2.2). Catalysed by phosphoglucomutase: DI49_3252, DI49_4193, DI49_4364.

Further reactions:
* D-Glucose => D-Glucose 6-phosphate. ATP + D-Glucose <=> ADP + D-Glucose 6-phosphate (R00299, EC 2.7.1.1). Catalysed by hexokinase: DI49_1714, DI49_1730, DI49_3939, DI49_0678, DI49_0716.
* alpha,alpha-Trehalose => D-Glucose. alpha,alpha-Trehalose + H2O <=> 2 D-Glucose (R00010, EC 3.2.1.28). Catalysed by alpha,alpha-trehalase: DI49_5483, DI49_0182, DI49_1054.
* D-Glucose 6-phosphate <=> D-Fructose 6-phosphate (R00771, EC 5.3.1.9). Catalysed by glucose-6-phosphate isomerase: DI49_1221.
* UDP-glucose + D-Glucose 6-phosphate => alpha,alpha'-Trehalose 6-phosphate. UDP-glucose + alpha-D-Glucose 6-phosphate <=> UDP + alpha,alpha'-Trehalose 6-phosphate (R02737, EC 2.4.1.15). Catalysed by trehalose 6-phosphate synthase: DI49_1156; trehalose 6-phosphate synthase/phosphatase: DI49_0270.
* alpha,alpha'-Trehalose 6-phosphate => alpha,alpha-Trehalose. alpha,alpha'-Trehalose 6-phosphate + H2O <=> alpha,alpha-Trehalose + Orthophosphate (R02778, EC 3.1.3.12). Catalysed by trehalose 6-phosphate synthase/phosphatase: DI49_0270.
* Starch => D-Glucose. Starch + H2O <=> D-Glucose + Starch (R01790, EC 3.2.1.3). Catalysed by glucoamylase: DI49_2686.
* Dextrin => D-Glucose. Dextrin + H2O <=> D-Glucose + Dextrin (R01791, EC 3.2.1.10, 3.2.1.3). Catalysed by glucoamylase: DI49_2686; oligo-1,6-glucosidase: DI49_1598, DI49_1600, DI49_3956, DI49_0078.
* Sucrose => D-Glucose + D-Fructose. Sucrose + H2O <=> D-Fructose + D-Glucose (R00801, EC 3.2.1.10, 3.2.1.26). Catalysed by oligo-1,6-glucosidase: DI49_1598, DI49_1600, DI49_3956, DI49_0078; beta-fructofuranosidase: DI49_2624.
* D-Fructose => D-Fructose 6-phosphate. ATP + D-Fructose <=> ADP + D-Fructose 6-phosphate (R00760, EC 2.7.1.1). Catalysed by hexokinase: DI49_1714, DI49_1730, DI49_3939, DI49_0678, DI49_0716.
* Sucrose 6-phosphate => D-Fructose + D-Glucose 6-phosphate. Sucrose 6-phosphate + H2O <=> D-Fructose + D-Glucose 6-phosphate (R03921, EC 3.2.1.26). Catalysed by beta-fructofuranosidase: DI49_2624.
* Isomaltose => D-Glucose. Isomaltose + H2O <=> alpha-D-Glucose + D-Glucose (R01718, EC 3.2.1.10). Catalysed by oligo-1,6-glucosidase: DI49_1598, DI49_1600, DI49_3956, DI49_0078.
* UDP-glucose => 1,3-beta-D-Glucan. UDP-glucose + 1,3-beta-D-Glucan <=> UDP + 1,3-beta-D-Glucan (R03118, EC 2.4.1.34). Catalysed by 1,3-beta-glucan synthase: DI49_1995, DI49_3843, DI49_4394.
* 1,3-beta-D-Glucan => D-Glucose. 1,3-beta-D-Glucan + H2O <=> D-Glucose + 1,3-beta-D-Glucan (R00308, EC 3.2.1.58). Catalysed by glucan 1,3-beta-glucosidase: DI49_2243, DI49_5021, DI49_0441.

Other genes on the map:
* DI49_3992: TSL1-like protein [K22337]
* DI49_4345: TPS3-like protein [K22337]

Modules complete in this genome:
* Glycogen degradation, glycogen => glucose-6P (M00855)
* Glycogen biosynthesis, glucose-1P => glycogen/starch (M00854)
